Hydrogen sulfide biosynthesis in Kitasatospora griseola

Class: Sulfur metabolism. Proteins placed by automatic annotation (unreviewed entries).

Sub-pathway: sulfite from sulfate
Step 2 of 3: adenylyl-sulfate kinase (EC 2.7.1.25). Genes: cysC (TR51_20425, A0A0D0PMS6)
  adenosine 5'-phosphosulfate + ATP = 3'-phosphoadenylyl sulfate + ADP + H(+) [RHEA:24152]
Step 3 of 3: phosphoadenylyl-sulfate reductase (thioredoxin) (EC 1.8.4.8). Genes: cysH (TR51_20420, A0A0D0PH05)
  [thioredoxin]-disulfide + sulfite + adenosine 3',5'-bisphosphate + 2 H(+) = [thioredoxin]-dithiol + 3'-phosphoadenylyl sulfate [RHEA:11724]
